Organism: Suricata suricatta. Proteins placed by automatic annotation (unreviewed entries).

Member: tRNA 4-demethylwyosine synthase (AdoMet-dependent) (EC 4.1.3.44). Genes: LOC115299910 (A0A673V0X9)
  N(1)-methylguanosine(37) in tRNA(Phe) + pyruvate + S-adenosyl-L-methionine = 4-demethylwyosine(37) in tRNA(Phe) + 5'-deoxyadenosine + L-methionine + CO2 + H2O [RHEA:36347]
Member: tRNA(Phe) 7-[(3-amino-3-carboxypropyl)-4-demethylwyosine(37)-N(4)]-methyltransferase (EC 2.1.1.282). Genes: TYW3 (A0A673U8L3)
  4-demethyl-7-[(3S)-3-amino-3-carboxypropyl]wyosine(37) in tRNA(Phe) + S-adenosyl-L-methionine = 7-[(3S)-3-amino-3-carboxypropyl]wyosine(37) in tRNA(Phe) + S-adenosyl-L-homocysteine + H(+) [RHEA:36635]

Pathway: wybutosine-tRNA(Phe) biosynthesis (trna modification) in Suricata suricatta.
